Organism: Schrenkiella parvula
Source: MapMan bin assignment (PLAZA 5.0)

Genes assigned to this bin (10):
Sp2g18340, Sp2g26490, Sp3g00240, Sp4g19570, Sp4g21580, Sp6g12520, Sp7g07210, SpUn0015_0140, SpUn0018_0090, SpUn0050_0020

MapMan bin: Nucleotide metabolism > purines > phosphotransfers > adenylate kinase
Identifier: 6.1.4.1
Parent bin: Nucleotide metabolism > purines > phosphotransfers
